A KEGG organism pathway
Organism: Actinoplanes sichuanensis (Prokaryotes > Bacteria > Actinomycetota > Actinoplanes)
Derived from the reference map by orthology, which does not show that the pathway is active here.

Genes:
* Q0Z83_088550: single-stranded DNA-binding protein [K03111]
* Q0Z83_110730: hypothetical protein [K03111]
* Q0Z83_077160: hypothetical protein [K03111]
* recF (Q0Z83_088140): DNA replication/repair protein RecF [K03629]
* recO (Q0Z83_075820): DNA repair protein RecO [K03584]
* recR (Q0Z83_091120): recombination mediator RecR [K06187]
* recA (Q0Z83_100900): recombinase RecA [K03553]
* polA (Q0Z83_071410): DNA polymerase I [K02335; EC 2.7.7.7]
* ruvA (Q0Z83_107100): Holliday junction branch migration protein RuvA [K03550]
* ruvB (Q0Z83_107110): Holliday junction branch migration DNA helicase RuvB [K03551; EC 5.6.2.4]
* ruvC (Q0Z83_107090): crossover junction endodeoxyribonuclease RuvC [K01159; EC 3.1.21.10]
* recG (Q0Z83_099360): ATP-dependent DNA helicase RecG [K03655; EC 5.6.2.4]
* Q0Z83_002760: ATP-dependent RecD-like DNA helicase [K03581; EC 3.1.11.5]
* dnaE (Q0Z83_071890): DNA polymerase III subunit alpha [K02337; EC 2.7.7.7]
* dnaN (Q0Z83_088160): DNA polymerase III subunit beta [K02338; EC 2.7.7.7]
* Q0Z83_091100: hypothetical protein [K02343; EC 2.7.7.7]
* holA (Q0Z83_076100): DNA polymerase III subunit delta [K02340; EC 2.7.7.7]
* Q0Z83_084790: DNA polymerase III subunit delta' [K02341; EC 2.7.7.7]
* Q0Z83_111620: hypothetical protein [K02342; EC 2.7.7.7]
* Q0Z83_040150: hypothetical protein [K02342; EC 2.7.7.7]
* Q0Z83_073060: DEDD exonuclease domain-containing protein [K02342; EC 2.7.7.7]
* Q0Z83_107910: hypothetical protein [K04066; EC 5.6.2.4]

This pathway is Homologous recombination - Actinoplanes sichuanensis.
KEGG pathway asic03440
Class: Genetic Information Processing > Replication and repair
